Organism: Zostera marina
Source: MapMan bin assignment (PLAZA 5.0)

Genes assigned to this bin (3):
- Zosma01g41530
- Zosma06g21370
- Zosma04g23190

MapMan bin: Protein biosynthesis > ribosome biogenesis > rRNA biosynthesis > ITS1 rRNA removal > pre-rRNA processing endonuclease (NOB1)
Identifier: 17.1.1.8.3
Parent bin: Protein biosynthesis > ribosome biogenesis > rRNA biosynthesis > ITS1 rRNA removal
